DTTP biosynthesis in Sphingomonas melonis

Class: Pyrimidine metabolism. Proteins placed by automatic annotation (unreviewed entries).

Member: thymidylate synthase (EC 2.1.1.45). Genes: thyA (HD841_002395, A0A7Y9FNV4)
  dUMP + (6R)-5,10-methylene-5,6,7,8-tetrahydrofolate = 7,8-dihydrofolate + dTMP [RHEA:12104]
